L-histidine biosynthesis in Clostridium butyricum E4 str. BoNT E BL5262

Class: Amino-acid biosynthesis. Proteins placed by automatic annotation (unreviewed entries).

Sub-pathway: L-histidine from 5-phospho-alpha-D-ribose 1-diphosphate
Step 1 of 9: ATP phosphoribosyltransferase (EC 2.4.2.17). Genes: hisG (CLP_1176, C4IK50)
  1-(5-phospho-beta-D-ribosyl)-ATP + diphosphate = 5-phospho-alpha-D-ribose 1-diphosphate + ATP [RHEA:18473]
Step 2 of 9: phosphoribosyl-ATP diphosphatase (EC 3.6.1.31). Genes: hisE (CLP_1184, C4IK44)
  1-(5-phospho-beta-D-ribosyl)-ATP + H2O = 1-(5-phospho-beta-D-ribosyl)-5'-AMP + diphosphate + H(+) [RHEA:22828]
Step 3 of 9: phosphoribosyl-AMP cyclohydrolase (EC 3.5.4.19); phosphoribosyl-ATP diphosphatase (EC 3.6.1.31). Genes: hisI (CLP_1183, C4IK57)
  1-(5-phospho-beta-D-ribosyl)-5'-AMP + H2O = 1-(5-phospho-beta-D-ribosyl)-5-[(5-phospho-beta-D-ribosylamino)methylideneamino]imidazole-4-carboxamide [RHEA:20049]
  1-(5-phospho-beta-D-ribosyl)-ATP + H2O = 1-(5-phospho-beta-D-ribosyl)-5'-AMP + diphosphate + H(+) [RHEA:22828]
Step 4 of 9: 1-(5-phosphoribosyl)-5-[(5-phosphoribosylamino)methylideneamino]imidazole-4-carboxamide isomerase (EC 5.3.1.16). Genes: hisA (CLP_1181, C4IK55)
  1-(5-phospho-beta-D-ribosyl)-5-[(5-phospho-beta-D-ribosylamino)methylideneamino]imidazole-4-carboxamide = 5-[(5-phospho-1-deoxy-D-ribulos-1-ylimino)methylamino]-1-(5-phospho-beta-D-ribosyl)imidazole-4-carboxamide [RHEA:15469]
Step 5 of 9: imidazole glycerol-phosphate synthase (EC 4.3.2.10). Genes: hisF (CLP_1182, C4IK56)
  5-[(5-phospho-1-deoxy-D-ribulos-1-ylimino)methylamino]-1-(5-phospho-beta-D-ribosyl)imidazole-4-carboxamide + L-glutamine = D-erythro-1-(imidazol-4-yl)glycerol 3-phosphate + 5-amino-1-(5-phospho-beta-D-ribosyl)imidazole-4-carboxamide + L-glutamate + H(+) [RHEA:24793]
Step 5 of 9: imidazole glycerol-phosphate synthase (EC 4.3.2.10); glutaminase (EC 3.5.1.2). Genes: hisH (CLP_1180, C4IK54)
  5-[(5-phospho-1-deoxy-D-ribulos-1-ylimino)methylamino]-1-(5-phospho-beta-D-ribosyl)imidazole-4-carboxamide + L-glutamine = D-erythro-1-(imidazol-4-yl)glycerol 3-phosphate + 5-amino-1-(5-phospho-beta-D-ribosyl)imidazole-4-carboxamide + L-glutamate + H(+) [RHEA:24793]
  L-glutamine + H2O = L-glutamate + NH4(+) [RHEA:15889]
Step 6 of 9: imidazoleglycerol-phosphate dehydratase (EC 4.2.1.19). Genes: hisB (CLP_1179, C4IK53)
  D-erythro-1-(imidazol-4-yl)glycerol 3-phosphate = 3-(imidazol-4-yl)-2-oxopropyl phosphate + H2O [RHEA:11040]
Step 7 of 9: histidinol-phosphate transaminase (EC 2.6.1.9). Genes: hisC (CLP_0540, C4IB86), hisC (CLP_2109, C4IG97)
  L-histidinol phosphate + 2-oxoglutarate = 3-(imidazol-4-yl)-2-oxopropyl phosphate + L-glutamate [RHEA:23744]
Step 8 of 9: histidinol-phosphatase (EC 3.1.3.15). Genes: CLP_2286 (C4IIQ0), CLP_2288 (C4IIQ2), CLP_0220 (C4IM42)
  L-histidinol phosphate + H2O = L-histidinol + phosphate [RHEA:14465]
Step 9 of 9: histidinol dehydrogenase (EC 1.1.1.23). Genes: hisD (CLP_1177, C4IK51)
  L-histidinol + 2 NAD(+) + H2O = L-histidine + 2 NADH + 3 H(+) [RHEA:20641]

Not placed at a step:
Other members. Genes: hisZ (CLP_1175, C4IK49)
